L-lysine degradation via saccharopine pathway in Roseovarius atlanticus

Class: Amino-acid degradation. Proteins placed by automatic annotation (unreviewed entries).

Sub-pathway: glutaryl-CoA from L-lysine
Step 6 of 6: dihydrolipoyllysine-residue succinyltransferase (EC 2.3.1.61). Genes: XM53_07365 (A0A0T5NWU6)
  N(6)-[(R)-dihydrolipoyl]-L-lysyl-[protein] + succinyl-CoA = N(6)-[(R)-S(8)-succinyldihydrolipoyl]-L-lysyl-[protein] + CoA [RHEA:15213]
